# RNA processing > mRNA silencing > transacting siRNA pathway > DRB4-DRB7.1 dsRNA-binding regulator complex > component DRB4

Organism: Salvia bowleyana
Source: MapMan bin assignment (PLAZA 5.0)

Genes assigned to this bin (1):
- SalBow3G0482

Identifier: 16.9.1.4.1
Parent bin: RNA processing > mRNA silencing > transacting siRNA pathway > DRB4-DRB7.1 dsRNA-binding regulator complex
